Organism: Rattus norvegicus (translated from human by orthology)

Regulation collected from pathway and interaction resources:
1. Gata1 (Erythroid transcription factor) activates [this gene product] [HINT, HPRD, SIGNOR; PMID 11675338, 19513100, 9230307, 21853041]
2. Gsk3b acts on [this gene product] [InnateDB, Lit-BM-17, NetworKIN; PMID 21988832, 17570479]
3. A6J4J4 acts on [this gene product] [SPIKE; PMID 17525332]
4. Spi1 induces transcription of [this gene product] [ExTRI, NTNU.Curated; PMID 12032776]
5. Binding partners, no direction known: Gata2 [BioGRID, HPRD; PMID 12483298]; Rbbp4 [HINT, IntAct, Lit-BM-17; PMID 21047798, 33961781]

Target: Zfpm1
Identifier: D4A168